Fatty acid beta-oxidation in Aequorivita viscosa

Class: Lipid metabolism. Proteins placed by automatic annotation (unreviewed entries).

Member: 3-hydroxyacyl-CoA dehydrogenase (EC 1.1.1.35). Genes: SAMN04487908_1143 (A0A1M6IDJ0)
  a (3S)-3-hydroxyacyl-CoA + NAD(+) = a 3-oxoacyl-CoA + NADH + H(+) [RHEA:22432]
